superpathway of anthocyanin biosynthesis (from pelargonidin 3-O-glucoside)

Organism: Arabidopsis lyrata
Source: AlyrataCyc enzyme list, placed on PMN pathways by enzyme name (computationally predicted pathway/genome database)

Reactions in order:
1. UDP-α-D-glucose + pelargonidin-3-O-β-D-glucoside => pelargonidin 3-O-sophoroside + UDP + H+ (EC 2.4.1.-; RXN-8177)
   no enzyme is linked to this step in the database
[pelargonidin conjugates biosynthesis]
2. UDP-β-L-rhamnose + pelargonidin-3-O-β-D-glucoside => pelargonidin-3-O-rutinoside + UDP + H+ (EC 2.4.1.-; RXN-7830)
3. UDP-α-D-glucose + pelargonidin-3-O-rutinoside => pelargonidin-3-O-rutinoside-5-O-β-D-glucoside + UDP + H+ (EC 2.4.1.116; RXN-7832)
4. pelargonidin-3-O-β-D-glucoside + UDP-α-D-glucose => pelargonidin-3,5-di-O-β-D-glucoside + UDP (EC 2.4.1; RXN-7828)
   no enzyme is linked to this step in the database
5. pelargonidin-3-O-β-D-glucoside + malonyl-CoA => pelargonidin-3-O-(6-O-malonyl-β-D-glucoside) + coenzyme A (EC 2.3.1.171; RXN-7834)
6. pelargonidin-3-O-β-D-glucoside + (E)-caffeoyl-CoA => pelargonidin 3-O-β-D-caffeoylglucoside + pelargonidin 3-O-β-D-caffeoylglucoside + coenzyme A (EC 2.3.1; RXN-7997)
   no enzyme is linked to this step in the database
7. (E)-4-coumaroyl-CoA + pelargonidin-3-O-β-D-glucoside => pelargonidin 3-O-β-D-p-coumaroylglucoside + coenzyme A (EC 2.3.1.-; RXN-7998)
[salvianin biosynthesis]
8. UDP-α-D-glucose + pelargonidin 3-O-β-D-caffeoylglucoside => bisdemalonylsalvianin + UDP (EC 2.4.1; RXN-8140)
   no enzyme is linked to this step in the database
   follows step 6
9. pelargonidin-3,5-di-O-β-D-glucoside + (E)-caffeoyl-CoA => bisdemalonylsalvianin + coenzyme A (EC 2.3.1; RXN-8138)
   no enzyme is linked to this step in the database
   follows step 4
10. bisdemalonylsalvianin + malonyl-CoA => coenzyme A + monodemalonylsalvianin (EC 2.3.1.172; 2.3.1.172-RXN)
   enzyme: malonyl-CoA:pelargonidin-3-O-(6-caffeoyl-beta-D-glucoside)-5-O-beta-D-glucoside 6-O-malonyltransferase, encoded by AL5G19690
   follows step 8
11. monodemalonylsalvianin + malonyl-CoA => salvianin + coenzyme A (EC 2.3.1.214; RXN-8139)
   enzyme: anthocyanin 5-O-glucoside-4'''-O-malonyltransferase, encoded by AL5G30430, AL8G20140

Genes (3): AL5G19690, AL5G30430, AL8G20140

Identifier: PWY-5312
Pathway class: Anthocyanin Biosynthesis
Sub-pathways: salvianin biosynthesis
Expected taxonomic range: Spermatophyta
Expected taxonomic range: Magnoliopsida
References: PMID 11809447, 10066805, 10845463, 12481098, 15842621, 15165190, 11905966, 751641, 11598135

Summary (from the reference record of this pathway):
General background: The superpathway of anthocyanin biosynthesis that originates from pelargonidin 3-O-glucoside comprises the formation of compounds such as salvianin, anthocyanidin sophoroside and pelargondin conjugates. Those anthocyanins contribute to the wide variation of flower colors in various species being likewise attractive for pollinating insects and floriculturists. Salvianin, the predominant anthocyanin causing the scarlet flower coloration of Salvia splendens has two malonyl groups linked to the 4" and 6"-hydroxyl groups of the 5-glucosyl moiety [PMID 11809447]. Its biosynthesis represents a species-specific variety of the decoration of pelargonin that involves glucosylation and aromatic and aliphatic acylation to increase stability, solubility and color variation of the chromophoric anthocyanins [PMID 10066805] [PMID 10845463]. Anthocyanins are produced in two distinguished sets of reactions, the first one (early-stage) leading to the first stable anthocyanidin, i.e. anthocyanidin-3-O-glucosides and the second one (late-stage) comprising further modification of those compounds such as glycosylation, acylation and methylation. These late-stage reactions are concerned with fine adjustment for a variety of floral color which is diverse and less understood than the steps involved in the early-stage reactions [PMID 10066805] [PMID 10845463]. The decoration of pelargonidin is typical for a variety of plants such as Perilla frutescens, Verbena hybrida, Silene dioica [PMID 10066805] and Dahlia variabilis [PMID 12481098]. Many of the above mentioned plants are characterized by anthocyanins that are intermediately 5-O-glucosylated. Antocyanidins often occur as sophoroside, i.e. a diglucoside that consists of glucose attached to the 2''-O-position of the 3-O-glucose moiety of anthocyanidins. The anthocyanidin that confers the bright blue color to Ipomoea nil (a member of the Convolvulacea) is a sophoroside that forms a complex with several caffeoyl residues, known as Wedding Bells Anthocyanin (HBA). Reddish-brown flowers of dusky mutants of Ipomoea nil contain Heavenly Blue Antocyanin (WBA) representing the most favorite flower hue for Japanese floriculturists [PMID 15842621]. About the pathways: Salvianin Pelargonidin 3-O-β-D-glucoside represents the starting compound that is stepwise converted into bisdemalonylsalvianin, the precursor for the aliphatic acylation with malonyl-CoA. Those reactions involve 5-O-glucosylation [PMID 10066805] and 3-aromatic acylation with caffeic acid [PMID 10845463] which may proceed via two parallel pathway branches. Bisdemalonylsalvianin is further malonylated twice on its 5-O-glucosidic moiety which is carried out by two different regio-specific malonyltransferases [PMID 11598135] [PMID 15165190]. Pelargonidin conjugates The 5-O-glucosylation of anthocyanidin-3-O-glucosides, catalyzed by the anthocyanin 5-O-glucosyltransferase (5-GT) does not significantly change the color of anthocyanins but is important for further modification of anthocyanin molecules [PMID 11905966] [PMID 10066805]. A significant contribution to intensification of color and color shift towards blue is accomplished by aromatic acylation with hydroxycinnamic acids of the anthocyanin molecules due to a bathochromic shift. The enzyme catalyzing this step, anthocyanin 3-O-glucoside-6"-O-acyltransferase has been characterized in Perilla frutescens [PMID 10845463]. The exact metabolic succession of aromatic acylation (C-ring 3-position, A-ring 5-position) of the anthocyanin glucosides (mono-, diglucoside) is not known and may depend on the species involved. The malonylation of anthocyanins, for instance catalyzed by the anthocyanidin 3-O-glucoside-6"-O-malonyltransferase [PMID 12481098] generally occurs under strict regiocontrol during the late stage of their biosynthesis. Other modifications of the anthocyanins involve further glycosylations catalyzed by anthocyanidin 3-O-glucoside-6"-O-rhamnosyltransferase and anthocyanidin 3-O-rutinoside-5-O-glucosyltransferase [PMID 751641]. Anthocyanin sophoroside The crucial step in the formation of anthocyanidin sophoroside as precursors for HBA and WBA in Ipomoea is catalyzed by the anthocyanidin 3-O-glucoside 2-O''-glucosyltransferase (3GGT). The enzyme adds glucose to anthocyanidin 3-glucosides at the 2''-O-position of the glucose moiety forming the corresponding sophorosides. Although the enzyme accepts all three major anthocyanidin 3-O-glucoside, anthocyanidin 3,5-diglucoside are not suitable substrates for the 3GGT [PMID 15842621].
